Organism: Dendrothele bispora CBS 962.96. Proteins placed by automatic annotation (unreviewed entries).

Member: deoxyhypusine monooxygenase (EC 1.14.99.29). Genes: LIA1 (K435DRAFT_827010, A0A4S8MMA4)
  [eIF5A protein]-deoxyhypusine + AH2 + O2 = [eIF5A protein]-hypusine + A + H2O [RHEA:14101]

Pathway: eIF5A hypusination (protein modification) in Dendrothele bispora CBS 962.96.
